A KEGG organism pathway
Organism: Pseudomonas parafulva (Prokaryotes > Bacteria > other Gammaproteobacteria > Pseudomonas)
Projected from a reference pathway through KEGG orthologs, so not all of it need apply to this organism.

Reaction sequence 1
1. D-Glucose 1-phosphate => dTDP-glucose. dTTP + D-Glucose 1-phosphate <=> Diphosphate + dTDP-glucose (R02328, EC 2.7.7.24). Catalysed by glucose-1-phosphate thymidylyltransferase: NJ69_17180, NJ69_11675.
2. dTDP-glucose => dTDP-4-oxo-6-deoxy-D-glucose. dTDP-glucose <=> dTDP-4-oxo-6-deoxy-D-glucose + H2O (R06513, EC 4.2.1.46). Catalysed by dTDP-glucose 4,6-dehydratase: NJ69_11680.
3. dTDP-4-oxo-6-deoxy-D-glucose <=> dTDP-4-dehydro-beta-L-rhamnose (R06514, EC 5.1.3.13). Catalysed by dTDP-4-dehydrorhamnose 3,5-epimerase: NJ69_17185.
4. dTDP-4-dehydro-beta-L-rhamnose => dTDP-L-rhamnose. dTDP-L-rhamnose + NADP+ <=> dTDP-4-dehydro-beta-L-rhamnose + NADPH + H+ (R02777, EC 1.1.1.133). Catalysed by dTDP-4-dehydrorhamnose reductase: NJ69_16065, NJ69_17190.

Reaction sequence 2
1. UDP-N-acetyl-alpha-D-glucosamine => UDP-N-acetyl-2-amino-2-deoxy-D-glucuronate. UDP-N-acetyl-alpha-D-glucosamine + 2 NAD+ + H2O <=> UDP-N-acetyl-2-amino-2-deoxy-D-glucuronate + 2 NADH + 2 H+ (R00421, EC 1.1.1.136). Catalysed by UDP-N-acetyl-D-glucosamine/UDP-N-acetyl-D-galactosamine dehydrogenase: NJ69_11690.
2. UDP-N-acetyl-2-amino-2-deoxy-D-glucuronate <=> UDP-N-acetyl-D-galactosaminuronic acid (R08706, EC 5.1.3.45). Catalysed by UDP-N-acetylglucosamine/UDP-N-acetyl-alpha-D-glucosaminouronate 4-epimerase: NJ69_11685.
3. From the substrate of step 1: UDP-N-acetyl-alpha-D-glucosamine <=> UDP-N-acetyl-D-galactosamine (R00418, EC 5.1.3.7). Catalysed by UDP-N-acetylglucosamine/UDP-N-acetyl-alpha-D-glucosaminouronate 4-epimerase: NJ69_11685.
4. UDP-N-acetyl-D-galactosamine => UDP-N-acetyl-D-galactosaminuronic acid. UDP-N-acetyl-D-galactosamine + 2 NAD+ + H2O <=> UDP-N-acetyl-D-galactosaminuronic acid + 2 NADH + 2 H+ (R06894, EC 1.1.1.-). Catalysed by UDP-N-acetyl-D-glucosamine/UDP-N-acetyl-D-galactosamine dehydrogenase: NJ69_11690.

Reaction sequence 3
1. UDP-N-acetyl-alpha-D-glucosamine => UDP-2-acetamido-4-dehydro-2,6-dideoxyglucose. UDP-N-acetyl-alpha-D-glucosamine <=> UDP-2-acetamido-4-dehydro-2,6-dideoxyglucose + H2O (R10266, EC 4.2.1.135). Catalysed by UDP-N-acetylglucosamine 4,6-dehydratase: NJ69_11655.
2. UDP-2-acetamido-4-dehydro-2,6-dideoxyglucose => UDP-2-acetamido-2,6-dideoxy-alpha-D-glucose. UDP-2-acetamido-4-dehydro-2,6-dideoxyglucose + NADPH + H+ <=> UDP-2-acetamido-2,6-dideoxy-alpha-D-glucose + NADP+ (R12556, EC 1.1.1.426). Catalysed by UDP-N-acetyl-alpha-D-quinovosamine dehydrogenase: NJ69_11665. Alternatively: UDP-2-acetamido-4-dehydro-2,6-dideoxyglucose + NADH + H+ <=> UDP-2-acetamido-2,6-dideoxy-alpha-D-glucose + NAD+ (R12760, EC 1.1.1.426). Catalysed by UDP-N-acetyl-alpha-D-quinovosamine dehydrogenase: NJ69_11665.

Further reactions
- UDP-glucose => UDP-glucuronate. UDP-glucose + H2O + 2 NAD+ <=> UDP-glucuronate + 2 NADH + 2 H+ (R00286, EC 1.1.1.22). Catalysed by UDPglucose 6-dehydrogenase: NJ69_07165, NJ69_08700, NJ69_09640.
- CDP-4-dehydro-6-deoxy-D-glucose => CDP-4-dehydro-3,6-dideoxy-D-glucose. CDP-4-dehydro-3,6-dideoxy-D-glucose + NAD+ + H2O <=> CDP-4-dehydro-6-deoxy-D-glucose + NADH + H+ (R03391, EC 1.17.1.1). Catalysed by CDP-4-dehydro-6-deoxyglucose reductase, E3: NJ69_18210.
- CDP-4-dehydro-6-deoxy-D-glucose => CDP-4-dehydro-3,6-dideoxy-D-glucose. CDP-4-dehydro-3,6-dideoxy-D-glucose + NADP+ + H2O <=> CDP-4-dehydro-6-deoxy-D-glucose + NADPH + H+ (R03392, EC 1.17.1.1). Catalysed by CDP-4-dehydro-6-deoxyglucose reductase, E3: NJ69_18210.
- dTDP-4-oxo-6-deoxy-D-glucose => dTDP-4-amino-4,6-dideoxy-D-galactose. dTDP-4-amino-4,6-dideoxy-D-galactose + 2-Oxoglutarate <=> dTDP-4-oxo-6-deoxy-D-glucose + L-Glutamate (R04438, EC 2.6.1.59). Catalysed by dTDP-4-amino-4,6-dideoxygalactose transaminase: NJ69_11720.
- D-Mannose 1-phosphate <=> GDP-mannose. GTP + D-Mannose 1-phosphate <=> Diphosphate + GDP-mannose (R00885, EC 2.7.7.13). Catalysed by mannose-1-phosphate guanylyltransferase / mannose-6-phosphate isomerase: NJ69_13885.
- D-Glucose 1-phosphate <=> UDP-glucose. UTP + D-Glucose 1-phosphate <=> Diphosphate + UDP-glucose (R00289, EC 2.7.7.9). Catalysed by UTP--glucose-1-phosphate uridylyltransferase: NJ69_09635.
- N-Acetyl-alpha-D-glucosamine 1-phosphate => UDP-N-acetyl-alpha-D-glucosamine. UTP + N-Acetyl-alpha-D-glucosamine 1-phosphate <=> Diphosphate + UDP-N-acetyl-alpha-D-glucosamine (R00416, EC 2.7.7.23). Catalysed by bifunctional UDP-N-acetylglucosamine pyrophosphorylase / glucosamine-1-phosphate N-acetyltransferase: glmU (NJ69_18980).

Other genes on the map
- NJ69_16060: NAD-dependent dehydratase [K01784; EC 5.1.3.2]
- NJ69_07160: UDP-glucuronate 5-epimerase [K08679; EC 5.1.3.6]

Compounds on the reference map, across all species
UDP-glucose; UDP-N-acetyl-alpha-D-glucosamine; UDP-alpha-D-galactose; D-Fructose 6-phosphate; GDP-mannose; D-Glucose 1-phosphate; CMP-N-acetylneuraminate; UDP-glucuronate; UDP-N-acetyl-D-galactosamine; N-Acetylneuraminate; D-Mannose 6-phosphate; GDP-L-fucose; CDP-glucose; UDP-D-galacturonate; D-Mannose 1-phosphate; N-Acetyl-D-mannosamine; dTDP-4-dehydro-beta-L-rhamnose; dTDP-glucose; UDP-N-acetyl-D-mannosamine; CDP-4-dehydro-6-deoxy-D-glucose; GDP-4-dehydro-6-deoxy-D-mannose; CDP-abequose; UDP-L-iduronate; GDP-6-deoxy-D-talose; GDP-6-deoxy-D-mannose; dTDP-6-deoxy-beta-L-talose; dTDP-L-rhamnose; CDP-3,6-dideoxy-D-glucose; CDP-3,6-dideoxy-D-mannose; UDP-alpha-D-galactofuranose; dTDP-4-amino-4,6-dideoxy-D-glucose; CDP-4-dehydro-3,6-dideoxy-D-glucose; dTDP-4-amino-4,6-dideoxy-D-galactose; N-Acetyl-alpha-D-glucosamine 1-phosphate; UDP-N-acetyl-2-amino-2-deoxy-D-glucuronate; UDP-2-acetamido-4-dehydro-2,6-dideoxyglucose; UDP-2-acetamido-4-amino-2,4,6-trideoxy-alpha-D-glucose; dTDP-4-acetamido-4,6-dideoxy-D-glucose; UDP-N-acetyl-D-mannosaminouronate; dTDP-D-fucose; dTDP-4-oxo-6-deoxy-D-glucose; dTDP-3-oxo-6-deoxy-D-glucose; dTDP-3-amino-3,6-dideoxy-D-glucose; UDP-N-acetyl-D-galactosaminuronic acid; CDP-4-dehydro-3,6-dideoxy-D-glucose epimer; CDP-ascarylose; UDP-2,3-diacetamido-2,3-dideoxy-alpha-D-glucuronate; UDP-2,3-diacetamido-2,3-dideoxy-alpha-D-mannuronate; UDP-2-acetamido-2,6-dideoxy-beta-L-arabino-hexos-4-ulose; dTDP-3-amino-3,6-dideoxy-alpha-D-galactopyranose; dTDP-3-dehydro-6-deoxy-alpha-D-galactopyranose; UDP-4-amino-4,6-dideoxy-N-acetyl-beta-L-altrosamine; UDP-2,4-bis(acetamido)-2,4,6-trideoxy-beta-L-altropyranose; 2,4-Bis(acetamido)-2,4,6-trideoxy-beta-L-altropyranose; Pseudaminic acid; CMP-pseudaminic acid; dTDP-3-acetamido-3,6-dideoxy-alpha-D-galactopyranose; UDP-2-acetamido-3-amino-2,3-dideoxy-alpha-D-glucuronate; UDP-2-acetamido-2-deoxy-alpha-D-ribo-hex-3-uluronate; dTDP-4-acetamido-4,6-dideoxy-alpha-D-galactose; GDP-4-dehydro-3,6-dideoxy-alpha-D-mannose; GDP-beta-L-colitose; GDP-4-amino-4,6-dideoxy-alpha-D-mannose; GDP-4-acetamido-4,6-dideoxy-alpha-D-mannose; dTDP-alpha-D-fucofuranose; UDP-2-acetamido-2,6-dideoxy-beta-L-talose; UDP-2-acetamido-2,6-dideoxy-beta-L-lyxo-4-hexulose; UDP-N-acetyl-beta-L-fucosamine; UDP-2-acetamido-2-deoxy-alpha-D-galacturonamide; UDP-2,3-dideoxy-2-acetamido-3-acetamidino-alpha-D-mannuronic acid; UDP-2-acetamido-4-(D-alanylamino)-2,4,6-trideoxy-alpha-D-glucopyranose; UDP-2-acetamido-4-(D-alanylamino)-2,4,6-trideoxy-alpha-D-mannopyranose; 2-Acetamido-4-(D-alanylamino)-2,4,6-trideoxy-D-mannopyranose; 5-N-Acetyl-7-N-(D-alanyl)-legionaminic acid; CMP-5-N-acetyl-7-N-(D-alanyl)-legionaminic acid; UDP-2,4-diacetamido-2,4,6-trideoxy-beta-L-idose; UDP-2,4-diacetamido-2,4,6-trideoxy-beta-L-gulose; 2,4-Diacetamido-2,4,6-trideoxy-beta-L-gulose; 5,7-Diacetamido-3,5,7,9-tetradeoxy-L-glycero-D-galacto-non-2-ulosonic acid; CMP-5,7-diacetamido-3,5,7,9-tetradeoxy-L-glycero-D-galacto-non-2-ulosonic acid; dTDP-3-acetamido-3,6-dideoxy-alpha-D-glucose; UDP-2-acetamido-2,6-dideoxy-beta-L-mannose; UDP-2-acetamido-2,6-dideoxy-beta-L-glucose; UDP-2-acetamido-2,6-dideoxy-alpha-D-galactose; UDP-2-acetamido-2,6-dideoxy-alpha-D-glucose; UDP-2,6-dideoxy-2-acetamidino-beta-L-galactose; UDP-4-amino-4,6-dideoxy-N-acetyl-beta-L-idosamine; GDP-N-formyl-alpha-D-perosamine; UDP-2-acetamido-4-amino-2,4,6-trideoxy-D-galactose; UDP-2-acetamido-2-deoxy-L-altruronic acid

Name of this pathway: O-Antigen nucleotide sugar biosynthesis - Pseudomonas parafulva
KEGG pathway ppv00541
Class: Metabolism > Glycan biosynthesis and metabolism

The O-antigen is a repetitive glycan polymer with a repeat unit of two to six sugar residues, and comprises the outermost and immunogenic domain of the lipopolysaccharide (map00540). Most of the sugar residues are derived from nucleotide sugars and the genes for their biosynthesis seem to be well conserved among Gram-negative bacterial species. They include UDP-sugars synthesized from Glc-1P via UDP-Glc or from GlcNAc-1P via UDP-GlcNAc, GDP-sugars synthesized from Fru-6P via GDP-Man, and dTDP-sugars and CDP-sugars synthesized from Glc-1P via dTDP-Glc and CDP-Glc, respectively. CMP-sugars are also synthesized from UDP-GlcNAc. The O-antigen nucleotide sugar biosynthesis genes often form gene clusters with glycosyltransferase genes and other processing genes such as for translocation and polymerization.

Modules complete in this genome
- CMP-KDO biosynthesis, ribulose-5P => CMP-KDO (M00063)
- dTDP-L-Rha biosynthesis, Glc-1P => dTDP-L-Rha (M00793)
- UDP-GalNAcA biosynthesis, UDP-GlcNAc => UDP-GalNAcA (M01036)
- UDP-QuiNAc biosynthesis, UDP-GlcNAc => UDP-QuiNAc (M01009)

Related pathways
- Amino sugar and nucleotide sugar metabolism
